EMBL GEMs Alicyclobacillus mali NBRC 102425: 4 hydroxyphenylacetate catabolism
Organism: Alicyclobacillus mali NBRC 102425
6 reactions and 6 genes.
The model file names no subsystems; reactions are grouped by the subsystem or pathway that their identifiers have in BiGG, VMH, KEGG or MetaCyc, so a group may be only a fragment of its pathway.

1. 4 hydroxyphenylacetate 3 monooxygenase FADH2 (4HOXPACMOF), EC 1.14.14.9
   FADH2 + O2 + 4-Hydroxyphenylacetate => FAD + H2O + 3-4-Dihydroxyphenylacetate  (cytosol)
   Genes: WP_067850630.1

2. 3 4 dihydroxyphenylacetate 2 3 dioxygenase (DHPDO), EC 1.13.11.15
   O2 + 3-4-Dihydroxyphenylacetate => H+ + 2-Hydroxy-5-carboxymethylmuconate-Semialdehyde  (cytosol)
   Genes: WP_067845844.1

3. 4 carboxy 2 hydroxymuconate 6 semialdehyde dehydrogenase (CMCMSAD), EC 1.2.1.60
   H2O + NAD+ + 2-Hydroxy-5-carboxymethylmuconate-Semialdehyde => 2 H+ + NADH + 5-Carboxymethyl-2-hydroxymuconate  (cytosol)
   Genes: WP_067850610.1

4. 5 carboxymethyl 2 hydroxymuconate delta isomerase (CMHMI), EC 5.3.3.10
   5-Carboxymethyl-2-hydroxymuconate => 5-Carboxy-2-oxohept-3-enedioate  (cytosol)

5. 5 carboxy 2 oxohept 3 enedioate decarboxylation (OPTCCL)
   H+ + 5-Carboxy-2-oxohept-3-enedioate => CO2 + 2-Hydroxyhepta-2-4-dienedioate  (cytosol)
   Genes: WP_067845955.1 or WP_067850505.1

6. 4 hydroxyphenylacetate 3 monooxygenase nadh (HPA3MO), EC 1.14.14.9
   H+ + NADH + O2 + 4-Hydroxyphenylacetate => H2O + NAD+ + 3-4-Dihydroxyphenylacetate  (cytosol)
   Genes: WP_067850630.1 or WP_067850884.1 or (WP_067850630.1 and WP_067850884.1)

Genes: WP_067850630.1, WP_067850610.1, WP_067845844.1, WP_067850884.1, WP_067845955.1, WP_067850505.1